Clostridioides difficile 12-00008
=================================

Carbohydrate-active enzymes of this genome, by CAZy family (locus or protein name [GenBank protein]).
Taxonomy ID: 1496
Lineage: cellular organisms; Bacteria; Bacillati; Bacillota; Clostridia; Peptostreptococcales; Peptostreptococcaceae; Clostridioides
Glycoside Hydrolases (GH) in 40 proteins; GlycosylTransferases (GT) in 27 proteins; Carbohydrate Esterases (CE) in 11 proteins; Carbohydrate-Binding Modules (CBM) in 5 proteins

GH1 (7): C3347_16055 [AVB35108.1]; C3347_15840 [AVB35075.1]; C3347_04590 [AVB32935.1]; C3347_16085 [AVB35114.1]; C3347_15755 [AVB35059.1]; C3347_15955 [AVB35093.1]; C3347_02450 [AVB32549.1]
GH4 (5): C3347_04820 [AVB32980.1]; C3347_15625 [AVB35774.1]; C3347_06895 [AVB35729.1]; C3347_15030 [AVB34920.1]; C3347_13065 [AVB34547.1]
GH5 (2): C3347_00450 [AVB32210.1]; C3347_13230 [AVB34576.1]
GH13 (3): C3347_02745 [AVB32600.1]; C3347_04945 [AVB33000.1]; C3347_15815 [AVB35070.1]
GH18 (1): C3347_07420 [AVB33463.1]
GH23 (3): C3347_05775 [AVB33149.1]; C3347_01730 [AVB32413.1]; C3347_18785 [AVB35619.1]
GH31 (1): C3347_15680 [AVB35044.1]
GH32 (1): C3347_09720 [AVB33898.1]
GH38 (3): C3347_15785 [AVB35065.1]; C3347_15390 [AVB34991.1]; C3347_13350 [AVB34600.1]
GH43+CBM91 (1): C3347_00455 [AVB32211.1]
GH65 (2): C3347_11480 [AVB34240.1]; C3347_16080 [AVB35113.1]
GH73 (3): C3347_06725 [AVB33331.1]; C3347_11475 [AVB34239.1]; C3347_05340 [AVB33075.1]
GH113 (1): C3347_05330 [AVB33073.1]
GH123 (1): C3347_13235 [AVB34577.1]
GH170 (2): C3347_15560 [AVB35024.1]; C3347_19000 [AVB35656.1]
GH190 (1): C3347_03080 [AVB32664.1]
GHnc (1): C3347_11505 [AVB34245.1]
GT1 (1): C3347_15975 [AVB35097.1]
GT2 (10): C3347_06215 [AVB33236.1]; C3347_01800 [AVB35700.1]; C3347_14410 [AVB34804.1]; C3347_14430 [AVB34808.1]; C3347_14415 [AVB34805.1]; C3347_01805 [AVB32427.1]; C3347_05320 [AVB33071.1]; C3347_14420 [AVB34806.1]; C3347_13225 [AVB34575.1]; C3347_17310 [AVB35345.1]
GT4 (2): C3347_14400 [AVB34803.1]; C3347_04715 [AVB32959.1]
GT5 (1): C3347_04935 [AVB32998.1]
GT28 (4): C3347_13775 (MurG) [AVB34682.1]; C3347_06925 [AVB35730.1]; C3347_00155 [AVB32197.1]; C3347_14175 [AVB34758.1]
GT32 (1): C3347_14440 [AVB34810.1]
GT35 (1): C3347_04940 [AVB32999.1]
GT44 (2): C3347_03745 [AVB32776.1]; C3347_03725 (TcdB) [AVB32773.1]
GT51 (2): C3347_12460 [AVB34428.1]; C3347_04410 [AVB32901.1]
GT119 (2): C3347_13780 [AVB34683.1]; C3347_05885 [AVB33171.1]
GT125 (1): C3347_14435 [AVB34809.1]
CE4 (9): C3347_07405 (PdaA) [AVB33460.1]; C3347_16855 [AVB35255.1]; C3347_16905 [AVB35265.1]; C3347_07890 [AVB33551.1]; C3347_14170 [AVB34757.1]; C3347_14145 (PdaA) [AVB34752.1]; C3347_07475 [AVB33473.1]; C3347_13500 [AVB34628.1]; C3347_08065 [AVB33584.1]
CE9 (2): C3347_17750 (NagA) [AVB35425.1]; C3347_05215 (NagA) [AVB33052.1]
CBM34+GH13 (1): C3347_11490 [AVB34242.1]
CBM48+GH13 (1): C3347_13140 [AVB34561.1]
CBM50 (2): C3347_18445 [AVB35556.1]; C3347_08370 [AVB33643.1]